Organism: Chimaeribacter californicus. Proteins placed by automatic annotation (unreviewed entries).

Member. Genes: alsE (CYR55_20925, A0A2N5DVW8)
  D-allulose 6-phosphate = keto-D-fructose 6-phosphate [RHEA:28426]

Pathway: D-allose degradation (carbohydrate degradation) in Chimaeribacter californicus.
